Organism: Thermopolyspora flexuosa. Proteins placed by automatic annotation (unreviewed entries).

Other members. Genes: lspA (FHX40_0865, A0A543IUE9)

Pathway: lipoprotein biosynthesis (signal peptide cleavage) (protein modification) in Thermopolyspora flexuosa.
